Organism: Muribaculum intestinale. Proteins placed by automatic annotation (unreviewed entries).

Sub-pathway: adenosylcobalamin from cob(II)yrinate a,c-diamide
Step 2 of 7: corrinoid adenosyltransferase (EC 2.5.1.17). Genes: A4V02_12470 (A0A1B1SC93)
  2 cob(II)yrinate a,c diamide + reduced [electron-transfer flavoprotein] + 2 ATP = 2 adenosylcob(III)yrinate a,c-diamide + 2 triphosphate + oxidized [electron-transfer flavoprotein] + 3 H(+) [RHEA:11528]
  2 cob(II)alamin + reduced [electron-transfer flavoprotein] + 2 ATP = 2 adenosylcob(III)alamin + 2 triphosphate + oxidized [electron-transfer flavoprotein] + 3 H(+) [RHEA:28671]

Pathway: adenosylcobalamin biosynthesis (cofactor biosynthesis) in Muribaculum intestinale.
